A KEGG organism pathway
Organism: Vibrio spartinae (Prokaryotes > Bacteria > other Gammaproteobacteria > Vibrio)
The steps and any description are KEGG's general ones. This genome's genes are matched to them by orthology.

## Reactions
Daidzin => Daidzein. Daidzin + H2O <=> Daidzein + beta-D-Glucose (R13051, EC 3.2.1.21). Catalysed by beta-glucosidase: Vspart_04272; beta-glucosidase: bglB_2 (Vspart_03828).
Genistin => Genistein. Genistin + H2O <=> Genistein + beta-D-Glucose (R13052, EC 3.2.1.21). Catalysed by beta-glucosidase: Vspart_04272; beta-glucosidase: bglB_2.
Puerarin => Daidzein. Puerarin <=> Daidzein + 1,5-Anhydro-D-erythro-hex-1-en-3-ulose (R13053). Catalysed by puerarin oxidase: ycjS (Vspart_01026).
Isoquercitrin => Quercetin. Isoquercitrin + H2O <=> Quercetin + beta-D-Glucose (R13065, EC 3.2.1.21). Catalysed by beta-glucosidase: Vspart_04272; beta-glucosidase: bglB_2.
Naringenin 7-O-beta-D-glucoside => Naringenin. Naringenin 7-O-beta-D-glucoside + H2O <=> Naringenin + beta-D-Glucose (R13081, EC 3.2.1.21). Catalysed by beta-glucosidase: Vspart_04272; beta-glucosidase: bglB_2.

Name of this pathway: Degradation of flavonoids - Vibrio spartinae
KEGG pathway vsr00946
Class: Metabolism > Biosynthesis of other secondary metabolites
